Organism: Davidia involucrata
Source: MapMan bin assignment (PLAZA 5.0)

Complex (5):
Dinv10268, Dinv12144, Dinv12525, Dinv22129, Dinv37403

Channel (3):
Dinv12255 Dinv12256 Dinv28708

Co-chaperone (1):
Dinv41780

AAA-ATPase motor complex (10):
Dinv03865, Dinv06068, Dinv09726, Dinv12493, Dinv29308, Dinv33900, Dinv33902, Dinv38716, Dinv39830, Dinv42476

Redox regulon complex (3):
Dinv16415, Dinv23561, Dinv37629

Regulatory factor (2):
Dinv39321, Dinv32165

Interconnecting (2):
Dinv30215, Dinv35880

MapMan bin: Protein translocation > chloroplast > inner envelope TIC translocation system
Identifier: 23.1.3
Parent bin: Protein translocation > chloroplast
Child terms with annotated genes: Protein translocation > chloroplast > inner envelope TIC translocation system > TIC-20 complex (5); Protein translocation > chloroplast > inner envelope TIC translocation system > translocation channel (Tic110) (3); Protein translocation > chloroplast > inner envelope TIC translocation system > co-chaperone (Tic40) (1); Protein translocation > chloroplast > inner envelope TIC translocation system > AAA-ATPase motor complex (10); Protein translocation > chloroplast > inner envelope TIC translocation system > redox regulon complex (3); Protein translocation > chloroplast > inner envelope TIC translocation system > regulatory factor (Tic22) (2); Protein translocation > chloroplast > inner envelope TIC translocation system > TOC-TIC interconnecting protein (Tic236) (2)
